Levilactobacillus brevis L010
=============================

Carbohydrate-active enzymes of this genome, by CAZy family (locus or protein name [GenBank protein]).
Taxonomy ID: 1580
Lineage: cellular organisms; Bacteria; Bacillati; Bacillota; Bacilli; Lactobacillales; Lactobacillaceae; Levilactobacillus
Glycoside Hydrolases (GH) in 31 proteins; GlycosylTransferases (GT) in 24 proteins; Carbohydrate Esterases (CE) in 2 proteins; Carbohydrate-Binding Modules (CBM) in 8 proteins

GH1 (1): ACLDCA_09605 [XXL81161.1]
GH2 (1): ACLDCA_00290 [XXL81633.1]
GH3 (2): ACLDCA_10735 [XXL81374.1]; ACLDCA_01760 [XXL81910.1]
GH8 (1): ACLDCA_01725 [XXL81903.1]
GH13 (2): ACLDCA_00685 [XXL81708.1]; ACLDCA_10370 [XXL81307.1]
GH25 (6): ACLDCA_03710 [XXL82266.1]; ACLDCA_12210 [XXL82860.1]; ACLDCA_10395 [XXL81312.1]; ACLDCA_01730 [XXL81904.1]; ACLDCA_04385 [XXL82380.1]; ACLDCA_05355 [XXL82568.1]
GH30 (2): ACLDCA_00485 [XXL81670.1]; ACLDCA_10715 [XXL81370.1]
GH31 (2): ACLDCA_09625 (YicI) [XXL81165.1]; ACLDCA_11220 [XXL81465.1]
GH36 (1): ACLDCA_02775 [XXL82097.1]
GH42 (1): ACLDCA_10725 [XXL81372.1]
GH43 (1): ACLDCA_02830 [XXL82108.1]
GH43+CBM91 (1): ACLDCA_00165 [XXL81610.1]
GH51 (2): ACLDCA_02820 [XXL82106.1]; ACLDCA_00510 [XXL81675.1]
GH65 (3): ACLDCA_10110 [XXL81255.1]; ACLDCA_00745 [XXL81720.1]; ACLDCA_04040 [XXL82313.1]
GH73 (2): ACLDCA_08495 [XXL80960.1]; ACLDCA_02565 [XXL82058.1]
GHnc (3): ACLDCA_12465 [XXL82850.1]; ACLDCA_04315 [XXL82366.1]; ACLDCA_05315 [XXL82560.1]
GT2 (7): ACLDCA_12125 [XXL82786.1]; ACLDCA_11830 (fragment) [XXL82825.1]; ACLDCA_12140 [XXL82789.1]; ACLDCA_03750 [XXL82272.1]; ACLDCA_03375 [XXL82203.1]; ACLDCA_10400 [XXL81313.1]; ACLDCA_12160 [XXL82792.1]
GT4 (8): ACLDCA_12150 [XXL82791.1]; ACLDCA_03875 [XXL82296.1]; ACLDCA_04650 [XXL82429.1]; ACLDCA_12145 [XXL82790.1]; ACLDCA_03365 [XXL82201.1]; ACLDCA_12805 [XXL82945.1]; ACLDCA_03870 [XXL82295.1]; ACLDCA_04645 (Asp1) [XXL82428.1]
GT26 (1): ACLDCA_09230 [XXL81095.1]
GT28 (1): ACLDCA_04720 (MurG) [XXL82442.1]
GT51 (2): ACLDCA_04520 [XXL82404.1]; ACLDCA_06275 [XXL80559.1]
GT119 (3): ACLDCA_04955 [XXL82489.1]; ACLDCA_00815 [XXL81732.1]; ACLDCA_08020 [XXL80870.1]
GT131 (1): ACLDCA_03380 [XXL82204.1]
GTnc (1): ACLDCA_10020 [XXL81238.1]
CE4 (1): ACLDCA_00235 [XXL81624.1]
CE9 (1): ACLDCA_09245 (NagA) [XXL81098.1]
CBM50 (6): ACLDCA_11295 [XXL81480.1]; ACLDCA_04320 [XXL82367.1]; ACLDCA_05900 [XXL82669.1]; ACLDCA_04250 [XXL82353.1]; ACLDCA_11305 [XXL81482.1]; ACLDCA_12470 [XXL82851.1]
CBM50+CBM50 (1): ACLDCA_04880 [XXL82474.1]